Drug metabolism - cytochrome P450 - Anastrepha ludens (Mexican fruit fly)
KEGG pathway alud00982
Organism: Anastrepha ludens (Mexican fruit fly) (Eukaryotes > Animals > Insects > Diptera)
Derived from the reference map by orthology, which does not show that the pathway is active here.
Class: Metabolism > Xenobiotics biodegradation and metabolism

## Reactions
* Morphine (BAN) => Morphine-3-glucuronide. Morphine + UDP-glucuronate <=> Morphine-3-glucuronide + UDP (R08262, EC 2.4.1.17). Catalysed by glucuronosyltransferase: 128856754, 128859175, Ugt305A1 (128859717), Ugt316A1 (128860857), 128862971, 128863169, 128863410, 128863694, 128863771, Ugt36A1 (128863802), 128864844, 128866748, 128866934, 128867072, 128867430, Ugt317A1 (128867767), 128867816, 128867818, 128867847, 128867848, 128867872, 128868710.
* Morphine (BAN) => Morphine-6-glucuronide. Morphine + UDP-glucuronate <=> Morphine-6-glucuronide + UDP (R08263, EC 2.4.1.17). Catalysed by glucuronosyltransferase: 128856754, 128859175, Ugt305A1, Ugt316A1, 128862971, 128863169, 128863410, 128863694, 128863771, Ugt36A1, 128864844, 128866748, 128866934, 128867072, 128867430, Ugt317A1, 128867816, 128867818, 128867847, 128867848, 128867872, 128868710.
* Codeine (USP) => Codeine-6-glucuronide. UDP-glucuronate + Codeine <=> UDP + Codeine-6-glucuronide (R08261, EC 2.4.1.17). Catalysed by glucuronosyltransferase: 128856754, 128859175, Ugt305A1, Ugt316A1, 128862971, 128863169, 128863410, 128863694, 128863771, Ugt36A1, 128864844, 128866748, 128866934, 128867072, 128867430, Ugt317A1, 128867816, 128867818, 128867847, 128867848, 128867872, 128868710.
* Aldophosphamide => 4-Glutathionyl cyclophosphamide. Aldophosphamide + Glutathione <=> 4-Glutathionyl cyclophosphamide + H2O (R08280, EC 2.5.1.18). Catalysed by glutathione S-transferase: 128854984, 128854985, 128854988, 128854989, 128854990, GstD11 (128854991), 128856356, GstT4 (128856804), GstT3 (128857064), 128857412, 128858628, 128862136, 128865976, 128866078, GstE13 (128866376), GstE10 (128866921), 128866922, 128866923, 128867098, 128867665, 128867697, GstE11 (128867747), GstE12 (128868569); prostaglandin-H2 D-isomerase / glutathione transferase: GstS1 (128868698).
* Aldophosphamide => Alcophosphamide. Aldophosphamide + NADH + H+ <=> Alcophosphamide + NAD+ (R08281, EC 1.1.1.1). Catalysed by S-(hydroxymethyl)glutathione dehydrogenase / alcohol dehydrogenase: Fdh (128862984).
* Aldophosphamide => Carboxyphosphamide. Aldophosphamide + NAD+ + H2O <=> Carboxyphosphamide + NADH + H+ (R08282, EC 1.2.1.5). Catalysed by aldehyde dehydrogenase (NAD(P)+): Aldh-III (128868690).
* Aldophosphamide => Carboxyphosphamide. Aldophosphamide + NADP+ + H2O <=> Carboxyphosphamide + NADPH + H+ (R08283, EC 1.2.1.5). Catalysed by aldehyde dehydrogenase (NAD(P)+): Aldh-III.
* 2-Phenyl-1,3-propanediol monocarbamate => 3-Carbamoyl-2-phenylpropionaldehyde. 2-Phenyl-1,3-propanediol monocarbamate + NAD+ <=> 3-Carbamoyl-2-phenylpropionaldehyde + NADH + H+ (R08306, EC 1.1.1.1). Catalysed by S-(hydroxymethyl)glutathione dehydrogenase / alcohol dehydrogenase: Fdh.
* 3-Carbamoyl-2-phenylpropionaldehyde => 3-Carbamoyl-2-phenylpropionic acid. 3-Carbamoyl-2-phenylpropionaldehyde + NAD+ + H2O <=> 3-Carbamoyl-2-phenylpropionic acid + NADH + H+ (R08307, EC 1.2.1.5). Catalysed by aldehyde dehydrogenase (NAD(P)+): Aldh-III.
* 4-Hydroxy-5-phenyltetrahydro-1,3-oxazin-2-one => 5-Phenyl-1,3-oxazinane-2,4-dione. 4-Hydroxy-5-phenyltetrahydro-1,3-oxazin-2-one + NAD+ <=> 5-Phenyl-1,3-oxazinane-2,4-dione + NADH + H+ (R08310, EC 1.1.1.1). Catalysed by S-(hydroxymethyl)glutathione dehydrogenase / alcohol dehydrogenase: Fdh.
* Didemethylcitalopram => Citalopram aldehyde. Didemethylcitalopram + H2O + Oxygen <=> Citalopram aldehyde + Ammonia + Hydrogen peroxide (R08348, EC 1.4.3.4). Catalysed by monoamine oxidase: shps (128860817).
* Demethylcitalopram => Citalopram aldehyde. Demethylcitalopram + Oxygen + H2O <=> Citalopram aldehyde + Methylamine + Hydrogen peroxide (R08347, EC 1.4.3.4). Catalysed by monoamine oxidase: shps.
* Citalopram (USP/INN) => Citalopram aldehyde. Citalopram + Oxygen + H2O <=> Citalopram aldehyde + Dimethylamine + Hydrogen peroxide (R08346, EC 1.4.3.4). Catalysed by monoamine oxidase: shps.
